L-histidine biosynthesis in Prevotella communis

Class: Amino-acid biosynthesis. Proteins placed by automatic annotation (unreviewed entries).

Sub-pathway: L-histidine from 5-phospho-alpha-D-ribose 1-diphosphate
Step 1 of 9: ATP phosphoribosyltransferase (EC 2.4.2.17). Genes: hisG (SAMN04487901_11630, A0A1G7ZJC9)
  1-(5-phospho-beta-D-ribosyl)-ATP + diphosphate = 5-phospho-alpha-D-ribose 1-diphosphate + ATP [RHEA:18473]
Step 3 of 9: phosphoribosyl-AMP cyclohydrolase (EC 3.5.4.19); phosphoribosyl-ATP diphosphatase (EC 3.6.1.31). Genes: hisI (SAMN04487901_11557, A0A1H0J077)
  1-(5-phospho-beta-D-ribosyl)-5'-AMP + H2O = 1-(5-phospho-beta-D-ribosyl)-5-[(5-phospho-beta-D-ribosylamino)methylideneamino]imidazole-4-carboxamide [RHEA:20049]
  1-(5-phospho-beta-D-ribosyl)-ATP + H2O = 1-(5-phospho-beta-D-ribosyl)-5'-AMP + diphosphate + H(+) [RHEA:22828]
Step 4 of 9: 1-(5-phosphoribosyl)-5-[(5-phosphoribosylamino)methylideneamino]imidazole-4-carboxamide isomerase (EC 5.3.1.16). Genes: hisA (SAMN04487901_11559, A0A1H0IZT4)
  1-(5-phospho-beta-D-ribosyl)-5-[(5-phospho-beta-D-ribosylamino)methylideneamino]imidazole-4-carboxamide = 5-[(5-phospho-1-deoxy-D-ribulos-1-ylimino)methylamino]-1-(5-phospho-beta-D-ribosyl)imidazole-4-carboxamide [RHEA:15469]
Step 5 of 9: imidazole glycerol-phosphate synthase (EC 4.3.2.10). Genes: hisF (SAMN04487901_11558, A0A1H0IZV7)
  5-[(5-phospho-1-deoxy-D-ribulos-1-ylimino)methylamino]-1-(5-phospho-beta-D-ribosyl)imidazole-4-carboxamide + L-glutamine = D-erythro-1-(imidazol-4-yl)glycerol 3-phosphate + 5-amino-1-(5-phospho-beta-D-ribosyl)imidazole-4-carboxamide + L-glutamate + H(+) [RHEA:24793]
Step 5 of 9: imidazole glycerol-phosphate synthase (EC 4.3.2.10); glutaminase (EC 3.5.1.2). Genes: hisH (SAMN04487901_11560, A0A1G7Z6C3)
  5-[(5-phospho-1-deoxy-D-ribulos-1-ylimino)methylamino]-1-(5-phospho-beta-D-ribosyl)imidazole-4-carboxamide + L-glutamine = D-erythro-1-(imidazol-4-yl)glycerol 3-phosphate + 5-amino-1-(5-phospho-beta-D-ribosyl)imidazole-4-carboxamide + L-glutamate + H(+) [RHEA:24793]
  L-glutamine + H2O = L-glutamate + NH4(+) [RHEA:15889]
Step 6 of 9: imidazoleglycerol-phosphate dehydratase (EC 4.2.1.19); histidinol-phosphatase (EC 3.1.3.15). Genes: hisB (SAMN04487901_1252, A0A1G8BZV9)
  D-erythro-1-(imidazol-4-yl)glycerol 3-phosphate = 3-(imidazol-4-yl)-2-oxopropyl phosphate + H2O [RHEA:11040]
  L-histidinol phosphate + H2O = L-histidinol + phosphate [RHEA:14465]
Step 7 of 9: histidinol-phosphate transaminase (EC 2.6.1.9). Genes: hisC (SAMN04487901_11632, A0A1G7ZJB4)
  L-histidinol phosphate + 2-oxoglutarate = 3-(imidazol-4-yl)-2-oxopropyl phosphate + L-glutamate [RHEA:23744]
Step 9 of 9: histidinol dehydrogenase (EC 1.1.1.23). Genes: hisD (SAMN04487901_11631, A0A1G7ZL10)
  L-histidinol + 2 NAD(+) + H2O = L-histidine + 2 NADH + 3 H(+) [RHEA:20641]
